Reactions with no subsystem in Cupriavidus taiwanensis LMG 19424 (part 4 of 8)
Subsystem of Path2Models BMID000000140783, a genome-scale metabolic model of Cupriavidus taiwanensis LMG 19424. It holds 987 reactions and 961 genes.

367. MNXR19339_i, EC 2.1.1.100
   S-adenosyl-L-homocysteine + a protein c-terminal s-farnesyl-l-cysteine methyl ester <-> S-adenosyl-L-methionine + a protein c-terminal S-farnesyl-L-cysteine  (intracellular)
   Genes: MetaCyc_GJNE_15_MONOMER or MetaCyc_GJNE_5756_MONOMER

368. MNXR62447_i, EC 3.4.24.84
   a peptide + a protein c-terminal S-farnesyl-L-cysteine <-> a protein S-farnesyl-L-cysteine  (intracellular)
   Genes: MetaCyc_GJNE_2193_MONOMER

369. MNXR49860_i, EC 2.8.1.-
   H(+) + S-adenosyl-L-homocysteine + 5'-deoxyadenosine + L-methionine zwitterion + an unsulfurated sulfur acceptor + 2-methylthio-N-6-isopentyl adenosine-37 tRNA <-> 2 S-adenosyl-L-methionine + N-6-isopentyl adenosine-37 tRNA + S-sulfanyl-[acceptor]  (intracellular)
   Genes: MetaCyc_GJNE_484_MONOMER

370. MNXR49618_i
   an L-cysteine desulfurase + S-sulfanyl-[acceptor] <-> an [L-cysteine desulfurase]-S-sulfanyl-L-cysteine + a sulfur acceptor  (intracellular)
   Genes: MetaCyc_GJNE_3358_MONOMER

371. MNXR24160_i, EC 2.8.1.7
   L-cysteine zwitterion + an L-cysteine desulfurase <-> L-alanine zwitterion + an [L-cysteine desulfurase]-S-sulfanyl-L-cysteine  (intracellular)
   Genes: MetaCyc_GJNE_3358_MONOMER

372. MNXR22178_i, EC 2.8.1.11
   a carboxy-adenylated small subunit of molybdopterin synthase + an [L-cysteine desulfurase]-S-sulfanyl-L-cysteine <-> a thiocarboxylated small subunit of molybdopterin synthase + AMP + an L-cysteine desulfurase  (intracellular)
   Genes: MetaCyc_GJNE_273_MONOMER

373. MNXR63500_i, EC 2.8.1.12
   2 a small subunit of molybdopterin synthase + molybdopterin(3-) <-> 2 a thiocarboxylated small subunit of molybdopterin synthase + precursor Z + H2O  (intracellular)
   Genes: MetaCyc_GJNE_1787_MONOMER

374. MNXR9544_i, EC 4.1.99.18
   diphosphate(3-) + precursor Z <-> GTP  (intracellular)

375. MNXR22265_i
   AMP + an L-cysteine desulfurase + a thiocarboxy-adenylated-[ThiS-Protein] <-> an [L-cysteine desulfurase]-S-sulfanyl-L-cysteine + a carboxy-adenylated-[ThiS sulfur-carrier protein]  (intracellular)

376. MNXR24016_i
   a ThiI sulfur-carrier protein + AMP + a thiocarboxy-adenylated-[ThiS-Protein] <-> a [ThiI sulfur-carrier protein]-S-sulfanylcysteine + a carboxy-adenylated-[ThiS sulfur-carrier protein]  (intracellular)

377. MNXR49832_i, EC 2.8.1.7
   L-cysteine zwitterion + a [ThiI sulfur-carrier protein]-L-cysteine <-> a [ThiI sulfur-carrier protein]-S-sulfanylcysteine + L-alanine zwitterion  (intracellular)
   Genes: MetaCyc_GJNE_3358_MONOMER

378. MNXR62633_i, EC 2.8.1.7
   H(+) + L-cysteine zwitterion + a sulfur acceptor <-> L-alanine zwitterion + S-sulfanyl-[acceptor]  (intracellular)
   Genes: MetaCyc_GJNE_3358_MONOMER

379. MNXR49040_i, EC 2.8.1.6
   H(+) + biotin + 2 5'-deoxyadenosine + 2 L-methionine zwitterion + an unsulfurated sulfur acceptor <-> dethiobiotin(1-) + 2 S-adenosyl-L-methionine + S-sulfanyl-[acceptor]  (intracellular)
   Genes: MetaCyc_GJNE_126_MONOMER

380. MNXR710_i, EC 2.1.1.163
   H(+) + S-adenosyl-L-homocysteine + menaquinol-8 <-> S-adenosyl-L-methionine + 2-demethylmenaquinol-8  (intracellular)
   Genes: MetaCyc_GJNE_5124_MONOMER or MetaCyc_GJNE_386_MONOMER

381. MNXR37816_i, EC 2.1.1.131
   H(+) + S-adenosyl-L-methionine + cobalt-precorrin-3 <-> S-adenosyl-L-homocysteine + cobalt-precorrin-4  (intracellular)
   Genes: MetaCyc_GJNE_3034_MONOMER

382. MNXR37817_i, EC 2.1.1.133
   S-adenosyl-L-homocysteine + cobalt-precorrin-5A <-> S-adenosyl-L-methionine + cobalt-precorrin-4  (intracellular)
   Genes: MetaCyc_GJNE_5235_MONOMER

383. MNXR24277_i
   S-adenosyl-L-homocysteine + a methylated ribosomal protein L11 <-> S-adenosyl-L-methionine + a non-methylated ribosomal protein L11  (intracellular)
   Genes: MetaCyc_GJNE_2642_MONOMER

384. MNXR57390_i, EC 2.1.1.176
   H(+) + 5-methylcytosine967 in 16S rRNA + S-adenosyl-L-homocysteine <-> cytosine967 in 16S rRNA + S-adenosyl-L-methionine  (intracellular)
   Genes: MetaCyc_GJNE_2510_MONOMER

385. MNXR5286_i, EC 2.1.1.107
   H(+) + 2 S-adenosyl-L-homocysteine + precorrin-2(7-) <-> 2 S-adenosyl-L-methionine + uroporphyrinogen III(8-)  (intracellular)
   Genes: MetaCyc_GJNE_5235_MONOMER or MetaCyc_GJNE_2395_MONOMER or MetaCyc_GJNE_2463_MONOMER

386. S-adenosyl-L-methionine:(E)-prop-1-ene-1,2,3-tricarboxylate 2'-O-methyltransferase (MNXR441_i), EC 2.1.1.144
   trans-aconitate(3-) + S-adenosyl-L-methionine <-> S-adenosyl-L-homocysteine + (2E)-3-(methoxycarbonyl)pent-2-enedioate(2-)  (intracellular)
   Genes: MetaCyc_GJNE_3216_MONOMER

387. S-adenosyl-L-methionine:tRNA 5-methylaminomethyl-2-thiouridine methyltransferase (MNXR59168_i), EC 2.1.1.61
   H(+) + S-adenosyl-L-homocysteine + tRNA containing 5-methylaminomethyl-2-thiouridylate <-> S-adenosyl-L-methionine + a tRNA containing 5-aminomethyl-2-thiouridine  (intracellular)
   Genes: MetaCyc_GJNE_1371_MONOMER or MetaCyc_GJNE_2596_MONOMER or MetaCyc_GJNE_3154_MONOMER

388. MNXR57577_i, EC 4.1.99.17
   3 H(+) + 5'-deoxyadenosine + formate + L-methionine zwitterion + 4-amino-2-methyl-5-phosphonatomethylpyrimidine(2-) + carbon monoxide <-> S-adenosyl-L-methionine + 5-amino-1-(5-phosphonato-D-ribosyl)imidazol-3-ium  (intracellular)
   Genes: MetaCyc_GJNE_180_MONOMER

389. MNXR57578_i, EC 4.1.99.19
   2 H(+) + 2-iminoacetate + 5'-deoxyadenosine + L-methionine zwitterion + 4-methylphenol + an oxidized electron acceptor <-> S-adenosyl-L-methionine + AH2 + L-tyrosine zwitterion  (intracellular)

390. NADH:acceptor oxidoreductase (MNXR56309_i), EC 1.6.99.3, 1.6.99.5
   H(+) + NADH(2-) + an oxidized electron acceptor <-> AH2 + NAD(+)  (intracellular)
   Genes: MetaCyc_GJNE_595_MONOMER or MetaCyc_GJNE_196_MONOMER or MetaCyc_GJNE_2235_MONOMER

391. Isoquinoline:acceptor 1-oxidoreductase (hydroxylating) (MNXR56450_i), EC 1.3.99.16
   H2O + isoquinoline + an oxidized electron acceptor <-> AH2 + isoquinolin-1(2H)-one  (intracellular)
   Genes: MetaCyc_GJNE_3518_MONOMER or MetaCyc_GJNE_3519_MONOMER or MetaCyc_GJNE_3674_MONOMER or MetaCyc_GJNE_3675_MONOMER or MetaCyc_GJNE_4504_MONOMER or MetaCyc_GJNE_4505_MONOMER or MetaCyc_GJNE_654_MONOMER or MetaCyc_GJNE_655_MONOMER or MetaCyc_GJNE_848_MONOMER or MetaCyc_GJNE_855_MONOMER

392. MNXR58323_i, EC 1.14.19.-, 1.14.19.6
   2 H2O + linoleate + an oxidized electron acceptor <-> AH2 + oleate + dioxygen  (intracellular)
   Genes: MetaCyc_GJNE_982_MONOMER or MetaCyc_GJNE_2508_MONOMER

393. formate:acceptor oxidoreductase (MNXR57340_i), EC 1.1.99.33
   H(+) + formate + an oxidized electron acceptor <-> CO(2) + AH2  (intracellular)
   Genes: MetaCyc_GJNE_2410_MONOMER

394. taurine:(acceptor) oxidoreductase (deaminating) (MNXR56728_i), EC 1.4.99.2
   H2O + taurine + an oxidized electron acceptor <-> H(+) + NH4(+) + AH2 + sulfoacetaldehyde  (intracellular)
   Genes: MetaCyc_GJNE_4787_MONOMER

395. (R)-2-hydroxy-acid:acceptor 2-oxidoreductase (MNXR56597_i), EC 1.1.99.6
   pyruvate + AH2 <-> (R)-lactate + an oxidized electron acceptor  (intracellular)
   Genes: MetaCyc_GJNE_2081_MONOMER

396. MNXR58298_i, EC 1.2.99.2
   H2O + carbon monoxide + an oxidized electron acceptor <-> CO(2) + AH2  (intracellular)
   Genes: MetaCyc_GJNE_3795_MONOMER or MetaCyc_GJNE_378_MONOMER or MetaCyc_GJNE_379_MONOMER or MetaCyc_GJNE_380_MONOMER

397. MNXR61632_i, EC 1.3.99.4
   3-oxosteroid + an oxidized electron acceptor <-> a 3-oxo-D1-steroid + AH2  (intracellular)
   Genes: MetaCyc_GJNE_3702_MONOMER

398. MNXR62664_i, EC 1.3.99.4
   an oxidized electron acceptor + cholest-4-en-3-one <-> cholest-dien-3-one + AH2  (intracellular)
   Genes: MetaCyc_GJNE_3702_MONOMER

399. MNXR62676_i, EC 1.3.99.4
   3-oxo-23,24-bisnorchol-4-en-22-oyl-CoA + an oxidized electron acceptor <-> 3-one-23,24-bisnorchol-1,4-dien-22-yl-CoA + AH2  (intracellular)
   Genes: MetaCyc_GJNE_3702_MONOMER

400. hydrogen:(acceptor) oxidoreductase (MNXR57817_i), EC 1.12.1.2, 1.12.2.1, 1.12.99.6
   AH2 <-> an oxidized electron acceptor + H2  (intracellular)

401. D-amino-acid:(acceptor) oxidoreductase (deaminating) (MNXR60369_i), EC 1.4.99.1
   H2O + a D-amino acid + an oxidized electron acceptor <-> H(+) + NH4(+) + AH2 + a 2-oxocarboxylate  (intracellular)
   Genes: MetaCyc_GJNE_3540_MONOMER or MetaCyc_GJNE_4415_MONOMER or MetaCyc_GJNE_4492_MONOMER or MetaCyc_GJNE_4494_MONOMER or MetaCyc_GJNE_744_MONOMER or MetaCyc_GJNE_786_MONOMER or MetaCyc_GJNE_1423_MONOMER

402. (S)-2-Hydroxy-acid:oxygen 2-oxidoreductase (MNXR14788_i), EC 1.1.3.15
   hydrogen peroxide + a 2-oxocarboxylate <-> a (2S)-2-hydroxycarboxylate + dioxygen  (intracellular)
   Genes: MetaCyc_GJNE_2563_MONOMER or MetaCyc_GJNE_2565_MONOMER or MetaCyc_GJNE_2566_MONOMER

403. MNXR63611_i, EC 1.13.11.-, 1.13.11.66
   H(+) + 4-hydroxymuconic semialdehyde <-> hydroquinone + dioxygen  (intracellular)
   Genes: MetaCyc_GJNE_414_MONOMER

404. MNXR63082_i
   benzene-1,2,4-triol <-> hydroquinone  (intracellular)

405. MNXR63081_i
   4-aminophenol <-> NH4(+) + hydroquinone  (intracellular)

406. MNXR61902_i, EC 3.5.1.44
   H2O + a [protein]-L-glutamine <-> NH4(+) + peptidyl-glutamate  (intracellular)
   Genes: MetaCyc_GJNE_3471_MONOMER

407. MNXR37222_i, EC 2.5.1.61
   4 H(+) + H2O + 4 porphobilinogen(1-) <-> 4 H(+) + 4 NH4(+) + hydroxymethylbilane  (intracellular)
   Genes: MetaCyc_GJNE_2396_MONOMER

408. MNXR32575_i, EC 4.2.1.75
   H2O + uroporphyrinogen III(8-) <-> hydroxymethylbilane  (intracellular)
   Genes: MetaCyc_GJNE_2395_MONOMER

409. MNXR24109_i, EC 3.5.4.-
   H2O + [tRNAArg2]-adenosine34 <-> NH4(+) + [tRNAArg2]-inosine34  (intracellular)
   Genes: MetaCyc_GJNE_1592_MONOMER

410. N-carbamoyl-L-amino acid amidohydrolase (MNXR16285_i), EC 3.5.1.87
   CO(2) + NH4(+) + an L-amino acid <-> N-carbamoyl-L-amino acid + H2O  (intracellular)
   Genes: MetaCyc_GJNE_4510_MONOMER or MetaCyc_GJNE_1363_MONOMER or MetaCyc_GJNE_1408_MONOMER or MetaCyc_GJNE_3044_MONOMER

411. D-Amino-acid:oxygen oxidoreductase (deaminating) (MNXR14787_i), EC 1.4.3.2, 1.4.3.3
   H2O + dioxygen + a D-amino acid <-> NH4(+) + hydrogen peroxide + a 2-oxocarboxylate  (intracellular)
   Genes: MetaCyc_GJNE_181_MONOMER

412. MNXR55115_i, EC 3.5.1.6
   H(+) + H(+) + 3-ureido-isobutyrate + H2O <-> CO(2) + NH4(+) + (R)-3-aminoisobutyric acid zwitterion  (intracellular)

413. 3-methyl-2-oxobutanoate:NAD+ oxidoreductase (CoA-mehtylpropanoylating) (MNXR3956_i), EC 1.2.1.25
   CoA + 3-methyl-2-oxobutanoate + NAD(+) <-> NADH(2-) + CO(2) + isobutyryl-CoA  (intracellular)

414. MNXR24376_i, EC 1.14.11.33
   H(+) + CO(2) + succinate(2-) + formaldehyde + cytosine <-> N3-methylcytosine + 2-oxoglutarate + dioxygen  (intracellular)
   Genes: MetaCyc_GJNE_5329_MONOMER

415. MNXR22082_i, EC 1.14.11.33
   H(+) + CO(2) + a nucleobase within DNA + succinate(2-) + formaldehyde <-> a methylated nucleobase within DNA + 2-oxoglutarate + dioxygen  (intracellular)
   Genes: MetaCyc_GJNE_5329_MONOMER

416. MNXR24377_i, EC 1.14.11.33
   CO(2) + adenine + succinate(2-) + acetaldehyde <-> 1-ethyladenine + 2-oxoglutarate + dioxygen  (intracellular)
   Genes: MetaCyc_GJNE_5329_MONOMER

417. MNXR24375_i, EC 1.14.11.33
   H(+) + CO(2) + adenine + succinate(2-) + formaldehyde <-> N1-methyladenine + 2-oxoglutarate + dioxygen  (intracellular)
   Genes: MetaCyc_GJNE_5329_MONOMER

418. MNXR62712_i, EC 2.6.1.-
   H(+) + 2-oxoglutarate + an aminated amine donor <-> L-glutamate + a deaminated amine donor  (intracellular)

419. MNXR63637_i, EC 2.6.1.-
   H(+) + an aminated amine donor + vanillin <-> vanillylamine + a deaminated amine donor  (intracellular)
   Genes: MetaCyc_GJNE_4840_MONOMER or MetaCyc_GJNE_1076_MONOMER or MetaCyc_GJNE_2146_MONOMER

420. MNXR63614_i, EC 6.3.5.11
   2 H2O + 2 ATP + 2 L-glutamine zwitterion + cobyrinate <-> 3 H(+) + 2 ADP + 2 L-glutamate + 2 phosphate + cob(II)yrinic acid a,c diamide(4-)  (intracellular)

421. MNXR62101_i, EC 1.16.8.1
   3 H(+) + flavin mononucleotide + 2 cob(I)yrinate a,c-diamide <-> FMNH2 + 2 cob(II)yrinic acid a,c diamide(4-)  (intracellular)

422. MNXR55404_i, EC 1.14.14.5
   H(+) + H2O + glycolaldehyde + flavin mononucleotide + HSO(3)(-) <-> 2-hydroxyethane-1-sulfonate + FMNH2 + dioxygen  (intracellular)
   Genes: MetaCyc_GJNE_4589_MONOMER or MetaCyc_GJNE_4759_MONOMER or MetaCyc_GJNE_5180_MONOMER or MetaCyc_GJNE_5761_MONOMER or MetaCyc_GJNE_1764_MONOMER

423. MNXR55407_i, EC 1.14.14.5
   H(+) + butanal + H2O + flavin mononucleotide + HSO(3)(-) <-> FMNH2 + dioxygen + butane-1-sulfonate  (intracellular)

424. MNXR23444_i, EC 1.14.99.40
   H(+) + NADH(2-) + FMNH2 + dioxygen <-> 5,6-dimethylbenzimidazole + D-erythrose 4-phosphate(2-) + unknown + NAD(+)  (intracellular)

425. MNXR22092_i, EC 1.18.1.3
   H(+) + a reduced 2[4Fe-4s] ferredoxin + NAD(+) <-> NADH(2-) + an oxidized 2[4Fe-4s] ferredoxin  (intracellular)
   Genes: MetaCyc_GJNE_4771_MONOMER or MetaCyc_GJNE_2493_MONOMER

426. MNXR24084_i, EC 1.14.13.1
   2 H(+) + NADH(2-) + 4-chlorosalicylate + dioxygen <-> CO(2) + H2O + 4-chlorocatechol + NAD(+)  (intracellular)
   Genes: MetaCyc_GJNE_533_MONOMER or MetaCyc_GJNE_849_MONOMER

427. MNXR24085_i, EC 1.14.13.1
   2 H(+) + NADH(2-) + 5-chlorosalicylate + dioxygen <-> CO(2) + H2O + 4-chlorocatechol + NAD(+)  (intracellular)
   Genes: MetaCyc_GJNE_533_MONOMER or MetaCyc_GJNE_849_MONOMER

428. MNXR20832_i, EC 1.14.13.1
   2 H(+) + NADH(2-) + 5-methylsalicylate + dioxygen <-> CO(2) + H2O + NAD(+) + 4-methylcatechol  (intracellular)
   Genes: MetaCyc_GJNE_533_MONOMER or MetaCyc_GJNE_849_MONOMER

429. MNXR20554_i, EC 1.2.4.4
   (S)-3-methyl-2-oxovalerate + an [apo BCAA dehydrogenase E2 protein] N6-lipoyl-L-lysine <-> [lipoamide acyltransferase] N6-S-[2-methylbutanoyl]dihydrolipoyl-L-lysine + CO(2)  (intracellular)
   Genes: MetaCyc_GJNE_5190_MONOMER

430. MNXR37192_i, EC 2.3.1.168
   2-methylbutanoyl-CoA + an [apo BCAA dehydrogenase E2 protein] N6-dihydrolipoyl-L-lysine <-> [lipoamide acyltransferase] N6-S-[2-methylbutanoyl]dihydrolipoyl-L-lysine + CoA  (intracellular)

431. MNXR61462_i, EC 1.2.2.4
   2 H(+) + 2 ferrocytochrome b-561 + CO(2) <-> 2 ferricytochrome b-561 + H2O + carbon monoxide  (intracellular)
   Genes: MetaCyc_GJNE_3795_MONOMER

432. MNXR57132_i, EC 1.2.7.4
   H(+) + CO(2) + reduced ferredoxin <-> oxidized ferredoxin + H2O + carbon monoxide  (intracellular)
   Genes: MetaCyc_GJNE_3795_MONOMER

433. MNXR61853_i, EC 2.3.1.169
   CoA + a [methyl-Co(III) corrinoid Fe-S protein] + carbon monoxide <-> acetyl-CoA(4-) + a [Co(I) corrinoid Fe-S protein]  (intracellular)

434. MNXR20546_i, EC 2.1.1.258
   5-methyltetrahydrofolate(2-) + a [Co(I) corrinoid Fe-S protein] <-> (6S)-5,6,7,8-tetrahydrofolate + a [methyl-Co(III) corrinoid Fe-S protein]  (intracellular)

435. MNXR62026_i, EC 2.1.2.9
   (6S)-5,6,7,8-tetrahydrofolate + N-formylmethionyl-tRNA(fMet) <-> 10-formyltetrahydrofolate(2-) + L-methionyl-tRNA(fMet)  (intracellular)
   Genes: MetaCyc_GJNE_3156_MONOMER

436. RXN-13907
   L-phenylalanine + 10-formyltetrahydrofolate(2-) + dioxygen <-> L-tyrosine zwitterion + 10-formyltetrahydrofolate-4a-carbinolamine: C20H21N7O8  (intracellular)
   Genes: MetaCyc_GJNE_3136_MONOMER

437. R07465 (MNXR17319_i)
   2-iminoacetate + C15815 + L-tyrosine zwitterion <-> 4-methyl-5-(2-phosphonatooxyethyl)thiazole(2-)  (intracellular)
   Genes: RALTA_RS00900 [RALTA_A0182]

438. R07464 (MNXR17318_i)
   4-methyl-5-(2-phosphonatooxyethyl)thiazole(2-) <-> C15815 + 1-deoxy-D-xylulose 5-phosphate(2-) + L-tyrosine zwitterion  (intracellular)
   Genes: RALTA_RS00900 [RALTA_A0182]

439. MNXR24802_i, EC 2.8.1.10
   2-iminoacetate + 1-deoxy-D-xylulose 5-phosphate(2-) + a thiocarboxy-adenylated-[ThiS-Protein] <-> a ThiS sulfur-carrier protein + 2 H2O + (R,Z)- 2-(2-carboxy-4-methylthiazol-5(2H)-ylidene)ethyl phosphate  (intracellular)
   Genes: MetaCyc_GJNE_183_MONOMER

440. MNXR24017_i, EC 2.7.7.73
   diphosphate(3-) + a carboxy-adenylated-[ThiS sulfur-carrier protein] <-> a ThiS sulfur-carrier protein + ATP  (intracellular)

441. MNXR62641_i, EC 2.5.1.3
   2 H(+) + 2-Methyl-4-amino-5-hydroxymethylpyrimidine diphosphate + (R,Z)- 2-(2-carboxy-4-methylthiazol-5(2H)-ylidene)ethyl phosphate <-> diphosphate(3-) + CO(2) + thiamine(1+) monophosphate(2-)  (intracellular)
   Genes: MetaCyc_GJNE_184_MONOMER

442. (S)-3-methyl-2-oxopentanoate:NAD+ 2-oxidoreductase (CoA-methylbutanoylating) (MNXR32040_i), EC 1.2.1.-, 1.2.1.25
   CoA + (S)-3-methyl-2-oxovalerate + NAD(+) <-> NADH(2-) + CO(2) + 2-methylbutanoyl-CoA  (intracellular)
   Genes: MetaCyc_GJNE_1849_MONOMER

443. MNXR36760_i, EC 1.3.8.5
   an oxidized electron-transfer flavoprotein + 2-methylbutanoyl-CoA <-> a reduced electron-transfer flavoprotein + 2-methylbut-2-enoyl-CoA  (intracellular)

444. MNXR63858_i, EC 1.3.8.4
   an oxidized electron-transfer flavoprotein + isovaleryl-CoA <-> a reduced electron-transfer flavoprotein + 3-methylcrotonyl-CoA  (intracellular)
   Genes: MetaCyc_GJNE_178_MONOMER or MetaCyc_GJNE_2845_MONOMER

445. MNXR62076_i, EC 1.3.8.-
   an oxidized electron-transfer flavoprotein + propanoyl-CoA <-> a reduced electron-transfer flavoprotein + acryloyl-CoA(4-)  (intracellular)

446. MNXR20413_i, EC 1.3.8.-
   an oxidized electron-transfer flavoprotein + glutaryl-CoA(5-) <-> a reduced electron-transfer flavoprotein + trans-glutaconyl-CoA  (intracellular)
   Genes: MetaCyc_GJNE_2299_MONOMER

447. MNXR20414_i, EC 1.3.8.6
   CO(2) + crotonoyl-CoA(4-) + a reduced electron-transfer flavoprotein <-> an oxidized electron-transfer flavoprotein + glutaryl-CoA(5-)  (intracellular)
   Genes: MetaCyc_GJNE_2299_MONOMER

448. MNXR63112_i, EC 1.3.8.7
   an oxidized electron-transfer flavoprotein + decanoyl-CoA <-> a reduced electron-transfer flavoprotein + trans-dec-2-enoyl-CoA  (intracellular)
   Genes: MetaCyc_GJNE_3295_MONOMER or MetaCyc_GJNE_3701_MONOMER or MetaCyc_GJNE_3716_MONOMER or MetaCyc_GJNE_3717_MONOMER or MetaCyc_GJNE_3720_MONOMER or MetaCyc_GJNE_3747_MONOMER or MetaCyc_GJNE_3764_MONOMER or MetaCyc_GJNE_3765_MONOMER or MetaCyc_GJNE_3950_MONOMER or MetaCyc_GJNE_3976_MONOMER or MetaCyc_GJNE_4721_MONOMER or MetaCyc_GJNE_4758_MONOMER or MetaCyc_GJNE_4937_MONOMER or MetaCyc_GJNE_4938_MONOMER or MetaCyc_GJNE_5463_MONOMER or MetaCyc_GJNE_1038_MONOMER or MetaCyc_GJNE_1039_MONOMER or MetaCyc_GJNE_1063_MONOMER or MetaCyc_GJNE_1451_MONOMER or MetaCyc_GJNE_1980_MONOMER or MetaCyc_GJNE_2090_MONOMER or MetaCyc_GJNE_2289_MONOMER

449. MNXR62459_i, EC 1.3.8.7
   an oxidized electron-transfer flavoprotein + a medium-chain 2,3,4-saturated fatty acyl CoA <-> a reduced electron-transfer flavoprotein + a medium-chain trans-2,3-dehydroacyl-CoA  (intracellular)
   Genes: MetaCyc_GJNE_3295_MONOMER or MetaCyc_GJNE_3701_MONOMER or MetaCyc_GJNE_3716_MONOMER or MetaCyc_GJNE_3717_MONOMER or MetaCyc_GJNE_3720_MONOMER or MetaCyc_GJNE_3747_MONOMER or MetaCyc_GJNE_3764_MONOMER or MetaCyc_GJNE_3765_MONOMER or MetaCyc_GJNE_3950_MONOMER or MetaCyc_GJNE_3976_MONOMER or MetaCyc_GJNE_4721_MONOMER or MetaCyc_GJNE_4758_MONOMER or MetaCyc_GJNE_4937_MONOMER or MetaCyc_GJNE_4938_MONOMER or MetaCyc_GJNE_5463_MONOMER or MetaCyc_GJNE_1038_MONOMER or MetaCyc_GJNE_1039_MONOMER or MetaCyc_GJNE_1063_MONOMER or MetaCyc_GJNE_1451_MONOMER or MetaCyc_GJNE_1980_MONOMER or MetaCyc_GJNE_2090_MONOMER or MetaCyc_GJNE_2289_MONOMER

450. MNXR61857_i, EC 1.3.8.-
   an oxidized electron-transfer flavoprotein + a 2,3,4-saturated fatty acyl CoA <-> a reduced electron-transfer flavoprotein + a trans-2-enoyl-CoA  (intracellular)
   Genes: MetaCyc_GJNE_3295_MONOMER or MetaCyc_GJNE_3701_MONOMER or MetaCyc_GJNE_3716_MONOMER or MetaCyc_GJNE_3717_MONOMER or MetaCyc_GJNE_3720_MONOMER or MetaCyc_GJNE_3747_MONOMER or MetaCyc_GJNE_3764_MONOMER or MetaCyc_GJNE_3765_MONOMER or MetaCyc_GJNE_3950_MONOMER or MetaCyc_GJNE_3976_MONOMER or MetaCyc_GJNE_4721_MONOMER or MetaCyc_GJNE_4758_MONOMER or MetaCyc_GJNE_4937_MONOMER or MetaCyc_GJNE_4938_MONOMER or MetaCyc_GJNE_5463_MONOMER or MetaCyc_GJNE_1038_MONOMER or MetaCyc_GJNE_1039_MONOMER or MetaCyc_GJNE_1063_MONOMER or MetaCyc_GJNE_1451_MONOMER or MetaCyc_GJNE_1980_MONOMER or MetaCyc_GJNE_2090_MONOMER or MetaCyc_GJNE_2289_MONOMER

451. MNXR24757_i, EC 1.5.8.3
   H2O + an oxidized electron-transfer flavoprotein + sarcosine <-> a reduced electron-transfer flavoprotein + glycine + formaldehyde  (intracellular)

452. MNXR20180_i, EC 1.3.8.1
   crotonoyl-CoA(4-) + a reduced electron-transfer flavoprotein <-> an oxidized electron-transfer flavoprotein + butanoyl-CoA  (intracellular)

453. MNXR61623_i, EC 2.8.3.9
   acetoacetate + butanoyl-CoA <-> butyrate + acetoacetyl-CoA  (intracellular)

454. MNXR61848_i, EC 6.2.1.16
   diphosphate(3-) + AMP + acetoacetyl-CoA <-> CoA + acetoacetate + ATP  (intracellular)
   Genes: MetaCyc_GJNE_3525_MONOMER or MetaCyc_GJNE_2338_MONOMER

455. MNXR61851_i, EC 2.3.1.9
   CoA + acetoacetyl-CoA <-> 2 acetyl-CoA(4-)  (intracellular)
   Genes: MetaCyc_GJNE_3718_MONOMER or MetaCyc_GJNE_3810_MONOMER or MetaCyc_GJNE_1196_MONOMER or MetaCyc_GJNE_4723_MONOMER or MetaCyc_GJNE_5561_MONOMER or MetaCyc_GJNE_113_MONOMER or MetaCyc_GJNE_1336_MONOMER or MetaCyc_GJNE_1343_MONOMER

456. MNXR22522_i
   2 H2O + acetyl-CoA(4-) <-> 5 H(+) + CoA + glyoxylate  (intracellular)

457. MNXR3074_i, EC 4.1.3.1
   D-threo-isocitrate(3-) <-> succinate(2-) + glyoxylate  (intracellular)
   Genes: MetaCyc_GJNE_3484_MONOMER or MetaCyc_GJNE_1747_MONOMER

458. MNXR62931_i, EC 1.4.3.19
   H(+) + 2-iminoacetate + H2O <-> NH4(+) + glyoxylate  (intracellular)

459. MNXR24226_i
   H(+) + NH4(+) <-> NH4(+)  (intracellular)

460. MNXR63351_i
   2 H(+) + H2O + dioxygen + 4-Imidazolone-5-propanoate <-> NH4(+) + formate + 4-oxoglutaramate  (intracellular)

461. MNXR37353_i, EC 4.1.2.44
   H(+) + H2O + 2,3-dihydroxy-2,3-dihydrobenzoyl-CoA(4-) <-> formate + 3,4-dehydroadipyl-CoA semialdehyde  (intracellular)
   Genes: MetaCyc_GJNE_1309_MONOMER

462. MNXR63855_i, EC 2.8.3.16
   formate + oxalyl-CoA(5-) <-> oxalate(2-) + formyl-CoA  (intracellular)
   Genes: MetaCyc_GJNE_3532_MONOMER or MetaCyc_GJNE_3538_MONOMER or MetaCyc_GJNE_3746_MONOMER or MetaCyc_GJNE_3752_MONOMER or MetaCyc_GJNE_3767_MONOMER or MetaCyc_GJNE_3924_MONOMER or MetaCyc_GJNE_3948_MONOMER or MetaCyc_GJNE_3998_MONOMER or MetaCyc_GJNE_4012_MONOMER or MetaCyc_GJNE_4704_MONOMER or MetaCyc_GJNE_4710_MONOMER or MetaCyc_GJNE_4927_MONOMER or MetaCyc_GJNE_5056_MONOMER or MetaCyc_GJNE_5070_MONOMER or MetaCyc_GJNE_5385_MONOMER or MetaCyc_GJNE_5438_MONOMER or MetaCyc_GJNE_1632_MONOMER or MetaCyc_GJNE_1691_MONOMER or MetaCyc_GJNE_2089_MONOMER or MetaCyc_GJNE_2254_MONOMER or MetaCyc_GJNE_2265_MONOMER or MetaCyc_GJNE_2664_MONOMER

463. MNXR61948_i, EC 3.1.2.10
   H2O + formyl-CoA <-> H(+) + CoA + formate  (intracellular)

464. MNXR22038_i
   H(+) + a reduced hydrogenase 3 + CO(2) <-> an oxidized hydrogenase 3 + formate  (intracellular)
   Genes: MetaCyc_GJNE_2410_MONOMER

465. MNXR62576_i
   2 H(+) + a reduced hydrogenase 3 <-> an oxidized hydrogenase 3 + H2  (intracellular)

466. MNXR20824_i, EC 3.5.4.n2
   H2O + GTP <-> H(+) + diphosphate(3-) + 7,8-dihydro-D-neopterin 2',3'-cyclic phosphate(1-) + formate  (intracellular)
   Genes: MetaCyc_GJNE_2226_MONOMER

467. MNXR37029_i, EC 3.5.1.9
   H2O + N-formylkynurenine <-> 3 H(+) + L-kynurenine zwitterion + formate  (intracellular)
   Genes: MetaCyc_GJNE_2295_MONOMER

468. GTP 7,8-8,9-dihydrolase (MNXR2834_i), EC 3.5.4.16
   H2O + GTP <-> H(+) + formate + 7,8-dihydroneopterin 3'-triphosphate(4-)  (intracellular)
   Genes: MetaCyc_GJNE_2226_MONOMER or MetaCyc_GJNE_4862_MONOMER

469. glycinamide ribonucleotide transformylase (MNXR2552_i), EC 2.1.2.-
   H(+) + N(2)-formyl-N(1)-(5-phospho-D-ribosyl)glycinamide(2-) + ADP + phosphate <-> ATP + formate + N(1)-(5-phospho-D-ribosyl)glycinamide(1-)  (intracellular)
   Genes: MetaCyc_GJNE_1570_MONOMER

470. MNXR37985_i
   H2O + 4-deoxy-4-formamido-α-L-arabinopyranosyl ditrans,octacis-undecaprenyl phosphate <-> 4-amino-4-deoxy-alpha-L-arabinopyranosyl ditrans,octacis-undecaprenyl phosphate + formate  (intracellular)

471. MNXR63857_i, EC 2.4.2.43
   2 4-amino-4-deoxy-alpha-L-arabinopyranosyl ditrans,octacis-undecaprenyl phosphate + Kdo2-lipid A(6-) <-> (beta-L-Ara4N)2-(KDO)2-lipid A(2-) + 2 ditrans,octacis-undecaprenyl phosphate  (intracellular)
   Genes: MetaCyc_GJNE_4643_MONOMER

472. MNXR37391_i, EC 2.7.8.13
   ditrans,octacis-undecaprenyl phosphate + UDP-N-acetylmuramoyl-L-alanyl-γ-D-glutamyl-L-lysyl-D-alanine <-> N-acetylmuramoyl-L-alanyl-γ-D-glutamyl-L-lysyl- D-alanyl-diphosphoundecaprenol + UMP(2-)  (intracellular)
   Genes: MetaCyc_GJNE_2380_MONOMER or MetaCyc_GJNE_2726_MONOMER

473. MNXR62354_i, EC 2.4.1.227
   H(+) + N-acetylmuramoyl-L-alanyl-D-glutamyl-L-lysyl-D-alanine-diphosphoundecaprenyl-N-acetylglucosamine + UDP <-> N-acetylmuramoyl-L-alanyl-γ-D-glutamyl-L-lysyl- D-alanyl-diphosphoundecaprenol + UDP-N-acetyl-alpha-D-glucosamine(2-)  (intracellular)
   Genes: MetaCyc_GJNE_2723_MONOMER

474. MNXR62270_i, EC 2.4.1.227
   H(+) + N-acetylglucosamine--N-acetylmuramyl-(pentapeptide) pyrophosphoryl-decaprenol + UDP <-> N-acetylmuramoyl-pentapeptide-diphospho-decaprenol + UDP-N-acetyl-alpha-D-glucosamine(2-)  (intracellular)
   Genes: MetaCyc_GJNE_2723_MONOMER

475. MNXR62269_i, EC 2.7.8.-
   UDP-N-acetylmuramoyl-L-alanyl-D-glutamyl-6-carboxy-L-lysyl-D-alanyl-D-alanine + trans,octacis-decaprenyl phosphate <-> N-acetylmuramoyl-pentapeptide-diphospho-decaprenol + UMP(2-)  (intracellular)
   Genes: MetaCyc_GJNE_2726_MONOMER

476. MNXR36198_i, EC 2.7.8.13
   UDP-N-acetylmuramoyl-L-alanyl-gamma-D-glutamyl-L-lysyl-D-alanyl-D-alanine(3-) + ditrans,octacis-undecaprenyl phosphate <-> undecaprenyldiphosphonato-N-acetylmuramoyl-L-alanyl-D-gamma-glutamyl-L-lysyl-D-alanyl-D-alanine + UMP(2-)  (intracellular)
   Genes: MetaCyc_GJNE_2380_MONOMER or MetaCyc_GJNE_2726_MONOMER

477. MNXR61617_i, EC 2.7.8.6
   UMP(2-) + α-D-galactosyl-diphosphoundecaprenol <-> ditrans,octacis-undecaprenyl phosphate + UDP-alpha-D-galactose  (intracellular)
   Genes: MetaCyc_GJNE_3231_MONOMER or MetaCyc_GJNE_2361_MONOMER

478. MNXR63867_i, EC 2.7.8.30
   UDP + 4-deoxy-4-formamido-α-L-arabinopyranosyl ditrans,octacis-undecaprenyl phosphate <-> UDP-4-deoxy-4-formamido-beta-L-arabinose + ditrans,octacis-undecaprenyl phosphate  (intracellular)
   Genes: MetaCyc_GJNE_4646_MONOMER

479. 4-amino-4-deoxy-alpha-L-arabinopyranosyl ditrans,octacis-undecaprenyl phosphate:KDO2-lipid IVA 4-amino-4-deoxy-beta-L-arabinopyranosyltransferase (MNXR34138_i), EC 2.4.2.43
   4-amino-4-deoxy-alpha-L-arabinopyranosyl ditrans,octacis-undecaprenyl phosphate + (KDO)2-lipid IVA <-> beta-L-Ara4N-(KDO)2-lipid IVA(4-) + ditrans,octacis-undecaprenyl phosphate  (intracellular)
   Genes: MetaCyc_GJNE_4643_MONOMER

480. MNXR37555_i, EC 2.4.2.43
   ditrans,octacis-undecaprenyl phosphate + lipid IIA <-> 4-amino-4-deoxy-alpha-L-arabinopyranosyl ditrans,octacis-undecaprenyl phosphate + lipid IVA(4-)  (intracellular)
   Genes: MetaCyc_GJNE_4643_MONOMER